Organism: Clostridium isatidis. Proteins placed by automatic annotation (unreviewed entries).

Sub-pathway: L-seryl-tRNA(Sec) from L-serine and tRNA(Sec)
Step 1 of 1: serine--tRNA ligase (EC 6.1.1.11). Genes: serS (BEN51_00120, A0A343J8W4)
  tRNA(Sec) + L-serine + ATP = L-seryl-tRNA(Sec) + AMP + diphosphate + H(+) [RHEA:42580]
  tRNA(Ser) + L-serine + ATP = L-seryl-tRNA(Ser) + AMP + diphosphate + H(+) [RHEA:12292]

Pathway: selenocysteinyl-tRNA(Sec) biosynthesis (aminoacyl-trna biosynthesis) in Clostridium isatidis.
